Organism: Methanococcoides burtonii DSM 6242, genome GCF_000013725.1 (Euryarchaeota); 4 of 6 orthologous groups of one pathway present.

- GdhA, Glutamate dehydrogenase (COG0334; EC 1.4.1.2;EC 1.4.1.4): MBUR_RS10210 (WP_011499994.1, 416 aa), MBUR_RS12730 (WP_052286161.1, 89 aa), MBUR_RS13220 (WP_269479048.1, 60 aa)
- GlnA, Glutamine synthetase (COG0174; EC 6.3.1.2): MBUR_RS10225 (WP_011499996.1, 442 aa)
- GltB2, Glutamate synthase domain 2 (COG0069; EC 1.4.1.13): MBUR_RS00475 (WP_011498275.1, 496 aa)
- GltD, NADPH-dependent glutamate synthase small chain (COG0493; EC 1.4.1.13): MBUR_RS06830 (WP_011499391.1, 455 aa)
Not found in this genome: GltB1 (COG0067), GltB3 (COG0070)

Pathway or system: Glutamine biosynthesis.
